Protoporphyrin-IX biosynthesis in Flavobacterium cupreum

Class: Porphyrin-containing compound metabolism. Proteins placed by automatic annotation (unreviewed entries).

Sub-pathway: 5-aminolevulinate from L-glutamyl-tRNA(Glu)
Step 1 of 2: glutamyl-tRNA reductase (EC 1.2.1.70). Genes: hemA (D0817_08775, A0A434A945)
  (S)-4-amino-5-oxopentanoate + tRNA(Glu) + NADP(+) = L-glutamyl-tRNA(Glu) + NADPH + H(+) [RHEA:12344]
Step 2 of 2: glutamate-1-semialdehyde 2,1-aminomutase (EC 5.4.3.8). Genes: hemL (D0817_21295, A0A434A241)
  (S)-4-amino-5-oxopentanoate = 5-aminolevulinate [RHEA:14265]

Sub-pathway: coproporphyrinogen-III from 5-aminolevulinate
Step 1 of 4: porphobilinogen synthase (EC 4.2.1.24). Genes: D0817_08820 (A0A434A834)
  2 5-aminolevulinate = porphobilinogen + 2 H2O + H(+) [RHEA:24064]
Step 4 of 4: uroporphyrinogen decarboxylase (EC 4.1.1.37). Genes: hemE (D0817_08790, A0A434A8A5)
  uroporphyrinogen III + 4 H(+) = coproporphyrinogen III + 4 CO2 [RHEA:19865]

Sub-pathway: protoporphyrinogen-IX from coproporphyrinogen-III (AdoMet route)
Step 1 of 1: coproporphyrinogen dehydrogenase (EC 1.3.98.3). Genes: hemN (D0817_04465, A0A434AC56)
  coproporphyrinogen III + 2 S-adenosyl-L-methionine = protoporphyrinogen IX + 2 5'-deoxyadenosine + 2 L-methionine + 2 CO2 [RHEA:15425]

Sub-pathway: protoporphyrin-IX from protoporphyrinogen-IX
Step 1 of 1. Genes: D0817_08760 (A0A434A826)
  protoporphyrinogen IX + 3 A = protoporphyrin IX + 3 AH2 [RHEA:62000]
